Metabolic network rhea_MESFL of Mesoplasma florum (strain ATCC 33453 / NBRC 100688 / NCTC 11704 / L1) (Acholeplasma florum): one group of reactions.

- phosphopyruvate hydratase: (2R)-2-phosphoglycerate <=> phosphoenolpyruvate + H2O [generic compartment 1]. Genes: eno

Group: Lyases: carbon-oxygen lyases (EC 4.2)
